Tryptophan metabolism in unclassified Coprococcus (metagenomic species pangenome msp_1388)
Subsystem of Gut microbiome atlas model msp_1388, a genome-scale metabolic model of unclassified Coprococcus (metagenomic species pangenome msp_1388). It holds 3 reactions.
The model file names no subsystems; reactions are grouped by the subsystem or pathway that their identifiers have in BiGG, VMH, KEGG or MetaCyc, so a group may be only a fragment of its pathway.

1. L-Tryptophan:oxygen 2-oxidoreductase(decarboxylating) (rxn00479), EC 1.13.12.3
   O2 + L-Tryptophan -> H2O + CO2 + Indole-3-acetamide  (cytosol)

2. Indole-3-acetaldehyde:NAD+ oxidoreductase (rxn01937), EC 1.2.1.3
   H2O + NAD + Indoleacetaldehyde -> NADH + 2 H+ + Indoleacetate  (cytosol)

3. 5-Hydroxyindoleacetaldehyde:NAD+ oxidoreductase (rxn03354), EC 1.2.1.3
   H2O + NAD + 5-Hydroxyindoleacetaldehyde -> NADH + 2 H+ + 5-Hydroxyindoleacetate  (cytosol)